EMBL GEMs Chlamydia trachomatis 434 Bu: Riboflavin metabolism
Organism: Chlamydia trachomatis 434 Bu
3 reactions and 2 genes.
The model file names no subsystems; reactions are grouped by the subsystem or pathway that their identifiers have in BiGG, VMH, KEGG or MetaCyc, so a group may be only a fragment of its pathway.

1. ACP1 FMN (ACP1_FMN), EC 3.1.3.2
   FMN + H2O -> Phosphate + Riboflavin  (cytosol)
   Genes: YP_001654546.1

2. GTP cyclohydrolase II (GTPCII)
   GTP + 3 H2O -> Formate + 2 H+ + Diphosphate + 2 5 Diamino 6 hydroxy 4 5 phosphoribosylamino pyrimidine  (cytosol)
   Genes: YP_001654191.1

3. Diaminohydroxyphosphoribosylaminopyrimidine deaminase (DHPPDA)
   H+ + H2O + 2 5 Diamino 6 hydroxy 4 5 phosphoribosylamino pyrimidine -> 5-Amino-6-(5'-phosphoribosylamino)uracil + Ammonium  (cytosol)